# Liquorilactobacillus nagelii TMW 1.1827

Carbohydrate-active enzymes of this genome, by CAZy family (locus or protein name [GenBank protein]).
Taxonomy ID: 82688
Lineage: cellular organisms; Bacteria; Bacillati; Bacillota; Bacilli; Lactobacillales; Lactobacillaceae; Liquorilactobacillus
Glycoside Hydrolases (GH) in 25 proteins; GlycosylTransferases (GT) in 39 proteins; Polysaccharide Lyases (PL) in 1 proteins; Carbohydrate Esterases (CE) in 2 proteins; Carbohydrate-Binding Modules (CBM) in 6 proteins

GH1 (8): BSQ50_09620 [AUJ32767.1]; BSQ50_08625 [AUJ33247.1]; BSQ50_05775 [AUJ32106.1]; BSQ50_08605 [AUJ32587.1]; BSQ50_10225 [AUJ32878.1]; BSQ50_10145 [AUJ32865.1]; BSQ50_02320 [AUJ31494.1]; BSQ50_00980 [AUJ31266.1]
GH8 (1): BSQ50_09325 [AUJ32716.1]
GH13 (4): BSQ50_08985 [AUJ32657.1]; BSQ50_10440 [AUJ32919.1]; BSQ50_10560 [AUJ32938.1]; BSQ50_08825 [AUJ32627.1]
GH32 (3): BSQ50_03380 [AUJ31684.1]; BSQ50_05085 [AUJ31987.1]; BSQ50_04800 [AUJ31936.1]
GH38 (1): BSQ50_04900 [AUJ31955.1]
GH42 (1): BSQ50_09270 [AUJ32705.1]
GH53 (1): BSQ50_05515 [AUJ33204.1]
GH70 (1): BSQ50_03510 [AUJ33173.1]
GH73 (2): BSQ50_01515 [AUJ33144.1]; BSQ50_05525 [AUJ32062.1]
GH73+CBM50+CBM50+CBM50+CBM50+CBM50+CBM50+CBM50 (1): BSQ50_04660 [AUJ31911.1]
GH126 (1): BSQ50_11360 [AUJ33279.1]
GT2 (11): BSQ50_00390 [AUJ31161.1]; BSQ50_09330 [AUJ32717.1]; BSQ50_08090 [AUJ32518.1]; BSQ50_06445 [AUJ32225.1]; BSQ50_11345 [AUJ33087.1]; BSQ50_00385 [AUJ31160.1]; BSQ50_05505 [AUJ32060.1]; BSQ50_04510 [AUJ31885.1]; BSQ50_00400 [AUJ31163.1]; BSQ50_10945 [AUJ33014.1]; BSQ50_00440 [AUJ31170.1]
GT4 (7): BSQ50_04735 [AUJ31925.1]; BSQ50_08130 [AUJ32526.1]; BSQ50_10735 [AUJ32973.1]; BSQ50_11205 [AUJ33064.1]; BSQ50_07985 [AUJ32498.1]; BSQ50_07990 [AUJ32499.1]; BSQ50_11845 [AUJ33327.1]
GT5 (1): BSQ50_01025 [AUJ31274.1]
GT8 (2): BSQ50_05680 [AUJ32088.1]; BSQ50_10730 [AUJ32972.1]
GT26 (1): BSQ50_02070 [AUJ31450.1]
GT28 (1): BSQ50_07095 [AUJ32345.1]
GT32 (1): BSQ50_06450 [AUJ32226.1]
GT35 (1): BSQ50_01030 [AUJ31275.1]
GT51 (2): BSQ50_04255 [AUJ31842.1]; BSQ50_07595 [AUJ32439.1]
GT111 (2): BSQ50_00340 [AUJ33132.1]; BSQ50_05760 [AUJ32103.1]
GT113 (3): BSQ50_10765 [AUJ32979.1]; BSQ50_06455 [AUJ32227.1]; BSQ50_00395 [AUJ31162.1]
GT119 (2): BSQ50_06950 [AUJ33228.1]; BSQ50_03900 [AUJ31776.1]
GT125 (2): BSQ50_00380 [AUJ31159.1]; BSQ50_04635 [AUJ31907.1]
GTnc (3): BSQ50_00345 [AUJ31152.1]; BSQ50_04705 [AUJ31919.1]; BSQ50_04720 [AUJ31922.1]
PL1 (1): BSQ50_05000 [AUJ31971.1]
CE4 (1): BSQ50_00450 [AUJ31172.1]
CE9 (1): BSQ50_02060 [AUJ33152.1]
CBM48+GH13 (1): BSQ50_01010 [AUJ31272.1]
CBM50 (3): BSQ50_01675 [AUJ31385.1]; BSQ50_08070 [AUJ32514.1]; BSQ50_05665 [AUJ32086.1]
CBM50+CBM50+CBM50 (1): BSQ50_11235 [AUJ33070.1]